A KEGG organism pathway
Organism: Xanthomonas phaseoli (Prokaryotes > Bacteria > other Gammaproteobacteria > Xanthomonas)
Genes are placed on KEGG's reference pathway by orthology. The organism may not use every step.

[Reactions]
Daidzin => Daidzein. Daidzin + H2O <=> Daidzein + beta-D-Glucose (R13051, EC 3.2.1.21). Catalysed by beta-glucosidase: XppCFBP6546P_03000 (XppCFBP6546_03000), XppCFBP6546P_04100 (XppCFBP6546_04100), XppCFBP6546P_13185 (XppCFBP6546_13185), XppCFBP6546P_15050 (XppCFBP6546_15050), XppCFBP6546P_19275 (XppCFBP6546_19275).
Genistin => Genistein. Genistin + H2O <=> Genistein + beta-D-Glucose (R13052, EC 3.2.1.21). Catalysed by beta-glucosidase: XppCFBP6546P_03000, XppCFBP6546P_04100, XppCFBP6546P_13185, XppCFBP6546P_15050, XppCFBP6546P_19275.
Isoquercitrin => Quercetin. Isoquercitrin + H2O <=> Quercetin + beta-D-Glucose (R13065, EC 3.2.1.21). Catalysed by beta-glucosidase: XppCFBP6546P_03000, XppCFBP6546P_04100, XppCFBP6546P_13185, XppCFBP6546P_15050, XppCFBP6546P_19275.
Naringenin 7-O-beta-D-glucoside => Naringenin. Naringenin 7-O-beta-D-glucoside + H2O <=> Naringenin + beta-D-Glucose (R13081, EC 3.2.1.21). Catalysed by beta-glucosidase: XppCFBP6546P_03000, XppCFBP6546P_04100, XppCFBP6546P_13185, XppCFBP6546P_15050, XppCFBP6546P_19275.

[Compounds on the reference map, across all species]
Oxaloacetate; Quercetin; Naringenin; 4-Hydroxyphenylacetate; Phloretin; Dihydrokaempferol; 3,4-Dihydroxyphenylacetate; Apigenin; Luteolin; Taxifolin; Phloretate; Phloroglucinol; Isoquercitrin; Rutin; Eriodictyol; Kaempferol; Genistein; Naringenin 7-O-beta-D-glucoside; Genistin; Naringin; Daidzein; Daidzin; 3,4-Dihydroxyphenylpropanoate; Puerarin; 4-Hydroxycinnamoylmethane; Equol; Dihydrogenistein; Alphitonin; Maesopsin; (R)-Dihydrodaidzein; (S)-Dihydrodaidzein; (3S,4R)-Tetrahydrodaidzein; O-Desmethylangolensin; 6'-Hydroxy-O-desmethylangolensin; 3-Hydroxyphloretin; 5,7,8-Trihydroxy-2-(4-hydroxyphenyl)-2,3-dihydro-4H-chromen-4-one; (2E,4E)-2,4-Dihydroxy-4-[6-(4-hydroxyphenyl)-2,4-dioxodihydro-2H-pyran-3(4H)-ylidene]but-2-enoate; 5-(4-Hydroxyphenyl)-3-oxovalero-delta-lactone; 5-Hydroxy-5-(4-hydroxyphenyl)-3-oxopentanoate; 4-Hydroxy-4-(4-hydroxyphenyl)-butan-2-one

Name of this pathway: Degradation of flavonoids - Xanthomonas phaseoli
KEGG pathway xph00946
Class: Metabolism > Biosynthesis of other secondary metabolites

Flavonoids are polyphenolic compounds with the C6-C3-C6 skeleton structure. Natural flavonoids, including their O-glycoside and C-glycoside forms, are synthesized as plant secondary metabolites and thus ubiquitously found in foods of plant origin. Because of the potential health benefits of dietary flavonoids, there has been much interest in characterizing the involvement of gut microbiome and identifying key metabolites and their interactions. For example, equol metabolized from soy products is known to have estrogenic activity.

[Related pathways]
Citrate cycle (TCA cycle)
